# Teichoic acid biosynthesis - Paradevosia tibetensis
KEGG pathway yti00552
Organism: Paradevosia tibetensis (Prokaryotes > Bacteria > Alphaproteobacteria > Paradevosia)
Genes are placed on KEGG's reference pathway by orthology. The organism may not use every step.
Class: Metabolism > Glycan biosynthesis and metabolism

Reactions:
* di-trans,poly-cis-Undecaprenyl diphosphate => di-trans,poly-cis-Undecaprenyl phosphate. di-trans,poly-cis-Undecaprenyl diphosphate + H2O <=> di-trans,poly-cis-Undecaprenyl phosphate + Orthophosphate (R05627, EC 3.6.1.27). Catalysed by undecaprenyl-diphosphatase: FNA67_01010; undecaprenyl-diphosphatase: FNA67_12725.
* N-Acetyl-alpha-D-glucosaminyl-diphospho-ditrans,octacis-undecaprenol + UDP-N-acetyl-D-mannosamine => N-Acetyl-beta-D-mannosaminyl-(1->4)-N-acetyl-alpha-D-glucosaminyl-diphospho-ditrans,octacis-undecaprenol. UDP-N-acetyl-D-mannosamine + N-Acetyl-alpha-D-glucosaminyl-diphospho-ditrans,octacis-undecaprenol <=> N-Acetyl-beta-D-mannosaminyl-(1->4)-N-acetyl-alpha-D-glucosaminyl-diphospho-ditrans,octacis-undecaprenol + UDP (R06129, EC 2.4.1.187). Catalysed by N-acetylglucosaminyldiphosphoundecaprenol N-acetyl-beta-D-mannosaminyltransferase: FNA67_02090.
